EMBL GEMs Echinicola vietnamensis DSM 17526: Aromatic Acid Breakdown
Organism: Echinicola vietnamensis DSM 17526
3 reactions and 2 genes.
The model file names no subsystems; reactions are grouped by the subsystem or pathway that their identifiers have in BiGG, VMH, KEGG or MetaCyc, so a group may be only a fragment of its pathway.

1. HPA permease
   H+ [periplasm] + 3 Hydroxyphenylacetic acid [periplasm] => H+ [cytosol] + 3 Hydroxyphenylacetic acid [cytosol]
   Genes: WP_015264265.1

2. HPA monooxygenase, EC 1.14.14.9
   H+ + NADH + O2 + 3 Hydroxyphenylacetic acid => H2O + NAD+ + 3-4-Dihydroxyphenylacetate  (cytosol)

3. Phenylacetic acid transport via outer membrane porin
   Phenylacetic acid [extracellular space] <=> Phenylacetic acid [periplasm]
   Genes: WP_015264958.1